One subsystem of EMBL GEMs Tetrasphaera japonica T1 X7, a genome-scale metabolic model of Tetrasphaera japonica T1 X7: 3 reactions and 7 genes.
The model file names no subsystems; reactions are grouped by the subsystem or pathway that their identifiers have in BiGG, VMH, KEGG or MetaCyc, so a group may be only a fragment of its pathway.

- Crotonoyl-CoA + H+ + Nicotinamide adenine dinucleotide - reduced => Butanoyl-CoA + Nicotinamide adenine dinucleotide in the cytosol. Acyl-CoA dehydrogenase (butanoyl-CoA) (EC 1.3.99.2), encoded by WP_048551263.1 or WP_048551453.1 or WP_048551691.1 or WP_048556078.1.
- H+ + Trans-Hex-2-enoyl-CoA + Nicotinamide adenine dinucleotide - reduced => Hexanoyl-CoA (n-C6:0CoA) + Nicotinamide adenine dinucleotide in the cytosol. Acyl-CoA dehydrogenase (hexanoyl-CoA) (EC 1.3.1.44), encoded by WP_048551691.1 or WP_048556078.1.
- ATP + Coenzyme A + Tetradecanoate (n-C14:0) => AMP + Diphosphate + Tetradecanoyl-CoA (n-C14:0CoA) in the cytosol. Fatty acid  CoA ligase  tetradecanoate, encoded by WP_048551620.1 or WP_048551785.1 or WP_048553076.1.

Genes: WP_048551263.1, WP_048551453.1, WP_048551691.1, WP_048556078.1, WP_048551620.1, WP_048551785.1, WP_048553076.1

Subsystem: Fatty Acid Degradation